LOC104826197 targets
Tarenaya hassleriana, PlantRegMap

Product: probable transcription factor PosF21
Method: promoter motif matches that lie in conserved elements or pass the FunTFBS conservation filter

Targets with a functional binding site (FunTFBS) (33):
LOC104798473, LOC104800115, LOC104812255, LOC104802257, LOC104805865, LOC104825047, LOC104826771, LOC104802856, LOC104810557, LOC104826302, LOC104819247, LOC104821239, LOC104801951, LOC104804864, LOC104807078, LOC104819328, LOC104817799, LOC104811801, LOC104798475, LOC104805459, LOC104822947, LOC104825657, LOC104818814, LOC104810980, LOC104801769,
LOC104799295, LOC104825758, LOC104801953, LOC104825853, LOC104823628, LOC104809929, LOC104821945, LOC104801201

Targets with a motif in a conserved element (60):
LOC104798525, LOC104799482, LOC104800161, LOC104800654, LOC104801291, LOC104802517, LOC104802701, LOC104802930, LOC104803058, LOC104803675, LOC104805413, LOC104805815, LOC104806446, LOC104807403, LOC104807566, LOC104807795, LOC104807936, LOC104808058, LOC104808364, LOC104808857, LOC104809515, LOC104809516, LOC104809969, LOC104810761, LOC104811800,
LOC104811953, LOC104812021, LOC104812174, LOC104812463, LOC104812716, LOC104812828, LOC104812925, LOC104813357, LOC104813577, LOC104813728, LOC104814117, LOC104815799, LOC104816485, LOC104816593, LOC104817459, LOC104817602, LOC104817760, LOC104819554, LOC104819992, LOC104820145, LOC104820418, LOC104820743, LOC104820818, LOC104822142, LOC104822195,
LOC104824002, LOC104824823, LOC104825022, LOC104825037, LOC104826103, LOC104826818, LOC104826819, LOC104827265, TRNAL-UAG, TRNAN-GUU
